# C3orf70
Organism: Homo sapiens
Evidence: text mining, prediction, high-throughput screens or automatic expansion of pathway diagrams; not curated as such by hand
Identifier: A6NLC5
Protein name: UPF0524 protein C3orf70

Text-mined or predicted regulation:
- Transcription factors without a cited paper, each regulates transcription of C3orf70: CBX2 [ReMap, DoRothEA confidence D]; CEBPA, CTCF, E2F1, E2F4, FOXA1, GATA3, HNF4A, RUNX1, STAT1, TFAP2C [PAZAR, DoRothEA confidence D]

Intercellular roles and location: intracellular